Organism: Homo sapiens
Evidence: text mining, prediction, high-throughput screens or automatic expansion of pathway diagrams; not curated as such by hand

Text-mined or predicted regulation:
Transcription factors without a cited paper, each regulates transcription of [this gene product]: CTCF, E2F4, ETS1, FOXA1, GATA3, HNF4A, STAT1, TFAP2C, TP53 [PAZAR, DoRothEA confidence D]; ESR1, MITF [PAZAR, ReMap, DoRothEA confidence B]; ESR2, IRF2, MBD3, RARA, SOX10, TFAP2A [ReMap, DoRothEA confidence D]

Intercellular roles and location: transmembrane

Target: TMEM229B
Identifier: Q8NBD8
Protein name: Transmembrane protein 229B